One subsystem of EMBL GEMs Alkalibacillus haloalkaliphilus C5, a genome-scale metabolic model of Alkalibacillus haloalkaliphilus C5: 3 reactions.
The model file names no subsystems; reactions are grouped by the subsystem or pathway that their identifiers have in BiGG, VMH, KEGG or MetaCyc, so a group may be only a fragment of its pathway.

- O2 + Flavin mononucleotide reduced + Hexanesulfonate -> FMN + H+ + H2O + Sulfite + Hexanal in the cytosol. FMN dependent monooxygenase  hexanesulfonate, no gene assigned.
- 4 H+ + 3 NADPH + Sulfite -> 3 H2O + Hydrogen sulfide + 3 NADP+ in the cytosol. Sulfite reductase  NADPH2 (EC 1.8.1.2), no gene assigned.
- O2 + Taurine + Flavin mononucleotide reduced -> FMN + H+ + H2O + Sulfite + Aminoacetaldehyde in the cytosol. FMN dependent monooxygenase  taurine, no gene assigned.

Subsystem: Phosphate and sulfur